Organism: Aquilegia oxysepala
Source: MapMan bin assignment (PLAZA 5.0)

Genes assigned to this bin (7):
Aqoxy1G04090, Aqoxy1G04267, Aqoxy2G04079, Aqoxy3G02035, Aqoxy4G00400, Aqoxy4G01202, Aqoxy6G02964

MapMan bin: Chromatin organisation > DNA methylation > RNA-independent DNA methylation > DNA chromomethylase (CMT)
Identifier: 12.5.2.4
Parent bin: Chromatin organisation > DNA methylation > RNA-independent DNA methylation
